Organism: Pseudomonas laurylsulfatiphila. Proteins placed by automatic annotation (unreviewed entries).

Sub-pathway: CoA from (R)-pantothenate
Step 1 of 5: pantothenate kinase (EC 2.7.1.33). Genes: coaX (CD175_27465, A0A2S6FD63)
  (R)-pantothenate + ATP = (R)-4'-phosphopantothenate + ADP + H(+) [RHEA:16373]
Step 3 of 5: phosphopantothenoylcysteine decarboxylase (EC 4.1.1.36); phosphopantothenate--cysteine ligase (CTP) (EC 6.3.2.5). Genes: coaBC (CD175_20310, A0A2S6FIB3)
  N-[(R)-4-phosphopantothenoyl]-L-cysteine + H(+) = (R)-4'-phosphopantetheine + CO2 [RHEA:16793]
  (R)-4'-phosphopantothenate + L-cysteine + CTP = N-[(R)-4-phosphopantothenoyl]-L-cysteine + CMP + diphosphate + H(+) [RHEA:19397]
Step 4 of 5: pantetheine-phosphate adenylyltransferase (EC 2.7.7.3). Genes: coaD (CD175_19400, A0A2S6FHX3)
  (R)-4'-phosphopantetheine + ATP + H(+) = 3'-dephospho-CoA + diphosphate [RHEA:19801]
Step 5 of 5: dephospho-CoA kinase (EC 2.7.1.24). Genes: coaE (CD175_28795, A0A2S6FDS2)
  3'-dephospho-CoA + ATP = ADP + CoA + H(+) [RHEA:18245]

Pathway: coenzyme A biosynthesis (cofactor biosynthesis) in Pseudomonas laurylsulfatiphila.
